Organism: Endocarpon pusillum Z07020. Proteins placed by automatic annotation (unreviewed entries).

Member: tRNA (guanine(46)-N(7))-methyltransferase (EC 2.1.1.33). Genes: TRM8 (EPUS_04127, U1HVV1)
  guanosine(46) in tRNA + S-adenosyl-L-methionine = N(7)-methylguanosine(46) in tRNA + S-adenosyl-L-homocysteine [RHEA:42708]
Other members. Genes: EPUS_00883 (U1HSX0)

Pathway: N(7)-methylguanine-tRNA biosynthesis (trna modification) in Endocarpon pusillum Z07020.
